Organism: Entamoeba invadens. Proteins placed by automatic annotation (unreviewed entries).

Other members. Genes: S0B294, S0B4I2

Pathway: UMP biosynthesis via salvage pathway (pyrimidine metabolism) in Entamoeba invadens.
